One subsystem of AGORA2 Numidum massiliense mt3, a genome-scale metabolic model of Numidum massiliense mt3, version 2.01: 9 reactions and 15 genes.
Reactions are grouped by the subsystem they have in other AGORA2 strains.

- 2 ATP + L-glutamine + H2O + Bicarbonate => 2 ADP + Carbamoyl phosphate + L-glutamate + 2 H+ + phosphate in the cytoplasm. Carbamoyl-Phosphate Synthase (Glutamine-Hydrolysing) (EC 6.3.5.5), encoded by BN1247_RS15895 and (BN1247_RS08290 or BN1247_RS15900).
- L-aspartate + Carbamoyl phosphate => N-Carbamoyl-L-aspartate + H+ + phosphate in the cytoplasm. aspartate carbamoyltransferase (EC 2.1.3.2), encoded by BN1247_RS08300.
- (S)-dihydroorotate + H2O <=> N-Carbamoyl-L-aspartate + H+ in the cytoplasm. Dihydroorotase (EC 3.5.2.3), encoded by BN1247_RS08295.
- ATP + L-glutamine + H2O + UTP => ADP + CTP + L-glutamate + 2 H+ + phosphate in the cytoplasm. CTP Synthase (Glutamine) (EC 6.3.4.2), encoded by BN1247_RS15445.
- (S)-dihydroorotate + Ubiquinone-8 => Orotate + Ubiquinol-8 in the cytoplasm. dihydoorotic acid dehydrogenase (quinone8) (EC 1.3.5.2), encoded by BN1247_RS08285 and BN1247_RS08280.
- Orotate + 5-Phospho-alpha-D-ribose 1-diphosphate => Orotidine 5-phosphate + Diphosphate in the cytoplasm. Orotidine-5-phosphate pyrophosphate phosphoribosyltransferase (EC 2.4.2.10), encoded by BN1247_RS08270.
- H+ + Orotidine 5-phosphate => CO2 + UMP in the cytoplasm. Orotidine-5-Phosphate Decarboxylase (EC 4.1.1.23), encoded by BN1247_RS08275.
- (S)-dihydroorotate + Menaquinone 8 => Menaquinol 8 + Orotate in the cytoplasm. dihydroorotic acid (menaquinone-8) (EC 1.3.5.2), encoded by BN1247_RS08280 and BN1247_RS08285.
- alpha-D-Ribose 5-phosphate + uracil <=> H2O + Pseudouridine 5-phosphate in the cytoplasm. yUMP synthetase (EC 4.2.1.70), encoded by (BN1247_RS07725 and BN1247_RS14305) or unknown genes and BN1247_RS05930 and unknown genes and (BN1247_RS08320 or BN1247_RS16325)).

Subsystem: Pyrimidine synthesis